Organism: Aquilegia oxysepala
Source: MapMan bin assignment (PLAZA 5.0)

Component PIG-A (1):
Aqoxy3G02716

Component PIG-C (1):
Aqoxy2G00957

Component PIG-H (1):
Aqoxy6G01611

Component PIG-P (1):
Aqoxy3G02531

Component PIG-Q (1):
Aqoxy7G02967

MapMan bin: Protein modification > lipidation > glycophosphatidylinositol (GPI) anchor addition > GPI pre-assembly > GPI N-acetylglucosamine transferase complex
Identifier: 18.3.4.1.1
Parent bin: Protein modification > lipidation > glycophosphatidylinositol (GPI) anchor addition > GPI pre-assembly
Child terms with annotated genes: Protein modification > lipidation > glycophosphatidylinositol (GPI) anchor addition > GPI pre-assembly > GPI N-acetylglucosamine transferase complex > component PIG-A (1); Protein modification > lipidation > glycophosphatidylinositol (GPI) anchor addition > GPI pre-assembly > GPI N-acetylglucosamine transferase complex > component PIG-C (1); Protein modification > lipidation > glycophosphatidylinositol (GPI) anchor addition > GPI pre-assembly > GPI N-acetylglucosamine transferase complex > component PIG-H (1); Protein modification > lipidation > glycophosphatidylinositol (GPI) anchor addition > GPI pre-assembly > GPI N-acetylglucosamine transferase complex > component PIG-P (1); Protein modification > lipidation > glycophosphatidylinositol (GPI) anchor addition > GPI pre-assembly > GPI N-acetylglucosamine transferase complex > component PIG-Q (1)
